Glycogen metabolism in Sus scrofa

Class: Glycan biosynthesis. Proteins placed by automatic annotation (unreviewed entries).

Other members. Genes: PHKB (F1RP07), PHKA1 (F1RPM0), PHKA2 (A0A287B6P0)
